3-deoxy-D-manno-octulosonate biosynthesis in Leptolyngbya boryana NIES-2135

Class: Carbohydrate biosynthesis. Proteins placed by automatic annotation (unreviewed entries).

Sub-pathway: 3-deoxy-D-manno-octulosonate from D-ribulose 5-phosphate
Step 2 of 3: 3-deoxy-8-phosphooctulonate synthase (EC 2.5.1.55). Genes: kdsA (NIES2135_09050, A0A1Z4JBI2)
  D-arabinose 5-phosphate + phosphoenolpyruvate + H2O = 3-deoxy-alpha-D-manno-2-octulosonate-8-phosphate + phosphate [RHEA:14053]
